AGORA2 Coprococcus eutactus ERR1022477: Nucleotide interconversion
Organism: Coprococcus eutactus ERR1022477
35 reactions and 23 genes.

reaction | equation | compartment | EC | gene rule | PMID
Adenylate Kinase | AMP + ATP <=> 2 ADP | cytosol | 2.7.4.3 | ERR1022477.contigs.RAST.CDS.1783 | -
ADPribose Diphosphatase | ADPribose + H2O => AMP + 2 H+ + alpha-D-Ribose 5-phosphate | cytosol | 3.6.1.13 | ERR1022477.contigs.RAST.CDS.535 or ERR1022477.contigs.RAST.CDS.1523 or ERR1022477.contigs.RAST.CDS.2061 | -
Adenylosuccinate Synthase | L-aspartate + GTP + IMP => N6-(1,2-Dicarboxyethyl)-AMP + GDP + 2 H+ + phosphate | cytosol | 6.3.4.4 | ERR1022477.contigs.RAST.CDS.2681 | -
3, 5-Bisphosphate Nucleotidase | H2O + adenosine 3,5-bismonophosphate(4-) => AMP + phosphate | cytosol | 3.1.3.7, 3.1.3.97 | - | -
ATPcytidine 5-Phosphotransferase | ATP + Cytidine => ADP + CMP + H+ | cytosol | 2.7.1.213, 2.7.1.48 | ERR1022477.contigs.RAST.CDS.1068 | -
cytidine kinase (GTP) | Cytidine + GTP => CMP + GDP + H+ | cytosol | 2.7.1.213, 2.7.1.48 | ERR1022477.contigs.RAST.CDS.1068 | -
ITPcytidine 5-phosphotransferase | Cytidine + ITP(3-) => CMP + H+ + IDP(3-) | cytosol | 2.7.4.14 | ERR1022477.contigs.RAST.CDS.2154 or ERR1022477.contigs.RAST.CDS.555 or ERR1022477.contigs.RAST.CDS.2082 | -
Cytidylate Kinase (CMP) | ATP + CMP <=> ADP + CDP | cytosol | 2.7.4.14, 2.7.4.25 | ERR1022477.contigs.RAST.CDS.2082 or ERR1022477.contigs.RAST.CDS.555 or ERR1022477.contigs.RAST.CDS.2154 | -
Nucleoside-Diphosphate Kinase (ATP:CDP) | ATP + CDP <=> ADP + CTP | cytosol | 2.7.4.6 | - | -
ribonucleoside-triphosphate reductase (CTP) | CTP + Reduced thioredoxin => dCTP + H2O + Oxidized thioredoxin | cytosol | 1.17.4.2 | ERR1022477.contigs.RAST.CDS.1106 or ERR1022477.contigs.RAST.CDS.1199 | -
Cytidylate Kinase (dCMP) | ATP + dCMP <=> ADP + dCDP | cytosol | 2.7.4.13, 2.7.4.14, 2.7.4.25 | ERR1022477.contigs.RAST.CDS.555 or ERR1022477.contigs.RAST.CDS.2154 or ERR1022477.contigs.RAST.CDS.2082 | -
Deoxyguanylate Kinase (dGMP:ATP) | ATP + dGMP <=> ADP + dGDP | cytosol | 2.7.4.12, 2.7.4.13, 2.7.4.8 | ERR1022477.contigs.RAST.CDS.1963 | -
Deoxyuridine Phosphorylase | Deoxyuridine + phosphate <=> 2-Deoxy-D-ribose 1-phosphate + uracil | cytosol | 2.4.2.1, 2.4.2.2, 2.4.2.3, 2.4.2.4 | ERR1022477.contigs.RAST.CDS.2193 | -
hypoxanthine dehydrogenase | H2O + Hypoxanthine + NAD+ => H+ + NADH + Xanthine | cytosol | 1.17.1.4 | ERR1022477.contigs.RAST.CDS.2398 | -
Purine-Nucleoside Phosphorylase (Xanthosine) | phosphate + xanthosine <=> alpha-D-Ribose 1-phosphate + Xanthine | cytosol | 2.4.2.-, 2.4.2.1 | ERR1022477.contigs.RAST.CDS.2193 | -
Purine-Nucleoside Phosphorylase (Adenosine) | Adenosine + phosphate <=> Adenine + alpha-D-Ribose 1-phosphate | cytosol | 2.4.2.1 | ERR1022477.contigs.RAST.CDS.2193 | -
IMP Dehydrogenase | H2O + IMP + NAD+ => H+ + NADH + Xanthosine 5-phosphate | cytosol | 1.1.1.205 | ERR1022477.contigs.RAST.CDS.762 or ERR1022477.contigs.RAST.CDS.1044 | -
GMP Synthase | ATP + L-glutamine + H2O + Xanthosine 5-phosphate => AMP + L-glutamate + GMP + 2 H+ + Diphosphate | cytosol | 6.3.5.2 | ERR1022477.contigs.RAST.CDS.602 | -
Guanylate Kinase (GMP:ATP) | ATP + GMP <=> ADP + GDP | cytosol | 2.7.4.8 | ERR1022477.contigs.RAST.CDS.1963 | -
guanylate kinase (GMPdATP) | dATP + GMP <=> dADP + GDP | cytosol | 2.7.4.8 | ERR1022477.contigs.RAST.CDS.1963 | -
ATP:AMP Phosphotransferase Ec:2.7.4.11 | ATP + dAMP(2-) <=> ADP + dADP | cytosol | 2.7.4.11 | ERR1022477.contigs.RAST.CDS.1783 | -
Nucleoside-Diphosphate Kinase (ATP:GDP) | ATP + GDP <=> ADP + GTP | cytosol | 2.7.4.6 | - | -
Nucleoside-Diphosphate Kinase (ATP:UDP) | ATP + UDP <=> ADP + UTP | cytosol | 2.7.4.6 | - | -
CTP Synthase (NH3) | ATP + Ammonium + UTP => ADP + CTP + 2 H+ + phosphate | cytosol | 6.3.4.2 | ERR1022477.contigs.RAST.CDS.750 | -
UTPcytidine 5-phosphotransferase | Cytidine + UTP => CMP + H+ + UDP | cytosol | 2.7.1.48 | ERR1022477.contigs.RAST.CDS.1068 | -
ribonucleoside-triphosphate reductase (UTP) | Reduced thioredoxin + UTP => dUTP + H2O + Oxidized thioredoxin | cytosol | 1.17.4.2 | ERR1022477.contigs.RAST.CDS.1106 or ERR1022477.contigs.RAST.CDS.1199 | -
ribonucleoside-triphosphate reductase (ATP) | ATP + Reduced thioredoxin => dATP + H2O + Oxidized thioredoxin | cytosol | 1.17.4.2 | ERR1022477.contigs.RAST.CDS.1106 or ERR1022477.contigs.RAST.CDS.1199 | -
ribonucleoside-triphosphate reductase (GTP) | GTP + Reduced thioredoxin => dGTP + H2O + Oxidized thioredoxin | cytosol | 1.17.4.2 | ERR1022477.contigs.RAST.CDS.1106 or ERR1022477.contigs.RAST.CDS.1199 | -
Nucleoside triphosphate tripolyhydrolase | dGTP + H2O => Deoxyguanosine + triphosphate(5-) | cytosol | 3.1.5.1 | ERR1022477.contigs.RAST.CDS.2335 | -
adenylate kinase (Inorganic triphosphate) | AMP + triphosphate(5-) <=> ADP + Diphosphate | cytosol | 2.7.4.3 | ERR1022477.contigs.RAST.CDS.1783 | -
Sulfate Adenylyltransferase | ATP + H+ + sulfate => 5-adenylyl sulfate(2-) + Diphosphate | cytosol | 2.7.7.4 | ERR1022477.contigs.RAST.CDS.498 or ERR1022477.contigs.RAST.CDS.497 | -
Thymidylate Synthase | dUMP + 5,10-Methylenetetrahydrofolate => 7,8-Dihydrofolate + dTMP | cytosol | 2.1.1.45 | ERR1022477.contigs.RAST.CDS.2264 | -
DTMP Kinase | ATP + dTMP => ADP + dTDP | cytosol | 2.7.4.12, 2.7.4.13, 2.7.4.9 | ERR1022477.contigs.RAST.CDS.1234 | -
Nucleoside-Diphosphate Kinase (ATP:dTDP) | ATP + dTDP <=> ADP + dTTP | cytosol | 2.7.4.6 | - | -
UMP Kinase | ATP + UMP <=> ADP + UDP | cytosol | 2.7.4.14, 2.7.4.22, 2.7.4.4 | - | -